# Chromatin organisation > post-translational histone modification > histone acetylation > NuA4 histone acetyltransferase complex > helicase component RVB

Organism: Oryza sativa Kitaake
Source: MapMan bin assignment (PLAZA 5.0)

Genes assigned to this bin (3):
- OsKitaake06g061000
- OsKitaake07g051700
- OsKitaake01g392400

Identifier: 12.3.1.1.4
Parent bin: Chromatin organisation > post-translational histone modification > histone acetylation > NuA4 histone acetyltransferase complex
